Organism: Halalkalibacter nanhaiisediminis. Proteins placed by automatic annotation (unreviewed entries).

Sub-pathway: (S)-malate from fumarate
Step 1 of 1: fumarate hydratase (EC 4.2.1.2). Genes: fumC (IQ10_01169, A0A562QNR7)
  (S)-malate = fumarate + H2O [RHEA:12460]

Sub-pathway: oxaloacetate from (S)-malate (quinone route)
Step 1 of 1: malate dehydrogenase (quinone) (EC 1.1.5.4). Genes: mqo (IQ10_00076, A0A562QU60)
  (S)-malate + a quinone = a quinol + oxaloacetate [RHEA:46012]

Sub-pathway: isocitrate from oxaloacetate
Step 1 of 2: citrate synthase (unknown stereospecificity) (EC 2.3.3.16); citrate (Si)-synthase (EC 2.3.3.1). Genes: IQ10_01685 (A0A562QLC1)
  oxaloacetate + acetyl-CoA + H2O = citrate + CoA + H(+) [RHEA:16845]
Step 2 of 2: aconitate hydratase (EC 4.2.1.3). Genes: IQ10_00993 (A0A562QR96)
  citrate = D-threo-isocitrate [RHEA:10336]

Sub-pathway: succinate from succinyl-CoA (ligase route)
Step 1 of 1: succinate--CoA ligase (ADP-forming) (EC 6.2.1.5); succinate--CoA ligase (GDP-forming) (EC 6.2.1.4). Genes: sucD (IQ10_02692, A0A562QEE6), sucC (IQ10_02691, A0A562QEH9)
  succinate + ATP + CoA = succinyl-CoA + ADP + phosphate [RHEA:17661]
  GTP + succinate + CoA = succinyl-CoA + GDP + phosphate [RHEA:22120]

Pathway: tricarboxylic acid cycle (carbohydrate metabolism) in Halalkalibacter nanhaiisediminis.
